RNA processing > organelle machinery > RNA modification > C-to-U RNA editing > PPR-type RNA editing factor activities > RNA editing factor (PPME)
Cenchrus purpureus, MapMan bin assignment (PLAZA 5.0)

Identifier: 16.11.3.3.4.58
Parent bin: RNA processing > organelle machinery > RNA modification > C-to-U RNA editing > PPR-type RNA editing factor activities

Genes assigned to this bin (3):
- GWHGAORA049939
- GWHGAORA065060
- GWHGAORA005939
